UDP-alpha-D-glucuronate biosynthesis in Candidatus Endolissoclinum faulkneri L2

Class: Nucleotide-sugar biosynthesis. Proteins placed by automatic annotation (unreviewed entries).

Sub-pathway: UDP-alpha-D-glucuronate from UDP-alpha-D-glucose
Step 1 of 1: UDP-glucose 6-dehydrogenase (EC 1.1.1.22). Genes: A1OE_135 (K7YP13)
  UDP-alpha-D-glucose + 2 NAD(+) + H2O = UDP-alpha-D-glucuronate + 2 NADH + 3 H(+) [RHEA:23596]
